Organism: Mus musculus
Source: Rat Genome Database disease ontology annotations
Evidence codes: ISO sequence orthology

Genes annotated directly (1):
- Esco2 (establishment of sister chromatid cohesion N-acetyltransferase 2): ISO from OMIM; ISO from ClinVar PMID:15821733; ISO PMID:15821733; 2 more

Disease: Roberts syndrome
A syndrome characterized by tetraphocomelia, craniofacial anomalies, growth retardation, intellectual disability, and cardiac and renal abnormalities that has material basis in homozygous or compound heterozygous mutation in the ESCO2 gene on chromosome 8p21.1.
Identifier: DOID:5325
Synonyms: Appelt-Gerken-Lenz syndrome; hypomelia hypotrichosis facial hemangioma syndrome; long bone deficiencies associated with cleft lip-palate; pseudothalidomide syndrome; RBS; Roberts-SC phocomelia syndrome
Parent terms: is a autosomal recessive disease; is a syndrome; is a Ectromelia; is a Hypertelorism; is a Craniofacial Abnormalities
